Lipoprotein biosynthesis (signal peptide cleavage) in Hydrogenibacillus schlegelii

Class: Protein modification. Proteins placed by automatic annotation (unreviewed entries).

Other members. Genes: lspA (SA87_03265, A0A132MGZ7)
